N(7)-methylguanine-tRNA biosynthesis in Marinobacter gudaonensis

Class: tRNA modification. Proteins placed by automatic annotation (unreviewed entries).

Member: tRNA (guanine(46)-N(7))-methyltransferase (EC 2.1.1.33). Genes: trmB (SAMN04488073_2530, A0A1I6H8M9)
  guanosine(46) in tRNA + S-adenosyl-L-methionine = N(7)-methylguanosine(46) in tRNA + S-adenosyl-L-homocysteine [RHEA:42708]
